Predicted complex CAMKK1-GARRE1-PLEKHG1
Organism: Homo sapiens
Complex Portal accession: CPX-14735

Components:
GARRE1 (Granule associated Rac and RHOG effector protein 1, UniProt O15063)
CAMKK1 (Calcium/calmodulin-dependent protein kinase kinase 1, UniProt Q8N5S9)
PLEKHG1 (Pleckstrin homology domain-containing family G member 1, UniProt Q9ULL1)

hu.MAP: huMAP3_01571.1
Evidence: machine learning method evidence used in automatic assertion (ECO:0008004)